# Mycl
Organism: Rattus norvegicus (translated from human by orthology)
Identifier: G3V7T4

Regulation collected from pathway and interaction resources:
- Gsk3b acts on Mycl [PhosphoSite, iPTMnet; PMID 1312697]
- A0A0G2JSI8 regulates transcription of Mycl [HTRIdb; PMID 20610535]
- Myc (Myc proto-oncogene protein) induces transcription of Mycl [DoRothEA-A, HTRI, HTRIdb, RegNetwork, TRED, DoRothEA confidence A; PMID 12695333]
- Transcription factors without a cited paper, each regulates transcription of Mycl: E2f4 [PAZAR, RegNetwork, TRED, DoRothEA confidence A]
- Binding partners, no direction known: Max [HINT, HPRD, SPIKE; PMID 10229200, 2006410, 16189514]